Organism: Billgrantia tianxiuensis. Proteins placed by automatic annotation (unreviewed entries).

Sub-pathway: (S)-tetrahydrodipicolinate from L-aspartate
Step 1 of 4: aspartate kinase (EC 2.7.2.4). Genes: EKK97_03325 (A0A6I6SQE5), EKK97_22225 (A0A6I6SUV9)
  L-aspartate + ATP = 4-phospho-L-aspartate + ADP [RHEA:23776]
Step 2 of 4: aspartate-semialdehyde dehydrogenase (EC 1.2.1.11). Genes: asd (EKK97_14305, A0A6I6SMS2)
  L-aspartate 4-semialdehyde + phosphate + NADP(+) = 4-phospho-L-aspartate + NADPH + H(+) [RHEA:24284]
Step 3 of 4: 4-hydroxy-tetrahydrodipicolinate synthase (EC 4.3.3.7). Genes: dapA (EKK97_05165, A0A6I6SIF4)
  L-aspartate 4-semialdehyde + pyruvate = (2S,4S)-4-hydroxy-2,3,4,5-tetrahydrodipicolinate + H2O + H(+) [RHEA:34171]
Step 4 of 4: 4-hydroxy-tetrahydrodipicolinate reductase (EC 1.17.1.8). Genes: dapB (EKK97_22120, A0A6I6SM74)
  (S)-2,3,4,5-tetrahydrodipicolinate + NADP(+) + H2O = (2S,4S)-4-hydroxy-2,3,4,5-tetrahydrodipicolinate + NADPH + H(+) [RHEA:35331]
  (S)-2,3,4,5-tetrahydrodipicolinate + NAD(+) + H2O = (2S,4S)-4-hydroxy-2,3,4,5-tetrahydrodipicolinate + NADH + H(+) [RHEA:35323]

Sub-pathway: L-lysine from DL-2,6-diaminopimelate
Step 1 of 1: diaminopimelate decarboxylase (EC 4.1.1.20). Genes: lysA (EKK97_22365, A0A6I6SMB5)
  meso-2,6-diaminopimelate + H(+) = L-lysine + CO2 [RHEA:15101]

Sub-pathway: LL-2,6-diaminopimelate from (S)-tetrahydrodipicolinate (succinylase route)
Step 1 of 3: 2,3,4,5-tetrahydropyridine-2,6-dicarboxylate N-succinyltransferase (EC 2.3.1.117). Genes: dapD (EKK97_02975, A0A6I6SMC4)
  (S)-2,3,4,5-tetrahydrodipicolinate + succinyl-CoA + H2O = (S)-2-succinylamino-6-oxoheptanedioate + CoA [RHEA:17325]
Step 3 of 3: succinyl-diaminopimelate desuccinylase (EC 3.5.1.18). Genes: dapE (EKK97_02970, A0A6I6SJC7)
  N-succinyl-(2S,6S)-2,6-diaminopimelate + H2O = (2S,6S)-2,6-diaminopimelate + succinate [RHEA:22608]

Pathway: L-lysine biosynthesis via DAP pathway (amino-acid biosynthesis) in Billgrantia tianxiuensis.
